Enterobactin biosynthesis in Paramixta manurensis

Class: Siderophore biosynthesis. Proteins placed by automatic annotation (unreviewed entries).

Member. Genes: PMPD1_2951 (A0A6M8UAQ7)
  apo-[peptidyl-carrier protein] + CoA = holo-[peptidyl-carrier protein] + adenosine 3',5'-bisphosphate + H(+) [RHEA:46228]
  apo-[aryl-carrier protein] + CoA = holo-[aryl-carrier protein] + adenosine 3',5'-bisphosphate + H(+) [RHEA:48404]
